Lactobacillus kisonensis DSM 19906 = JCM 15041 (Tjmoutinho/Lactobacillus): Glycerophospholipid metabolism
Organism: Lentilactobacillus kisonensis DSM 19906 = JCM 15041
9 reactions and 10 genes.
The model file names no subsystems; reactions are grouped by the subsystem or pathway that their identifiers have in BiGG, VMH, KEGG or MetaCyc, so a group may be only a fragment of its pathway.

- H2O + Glycerophosphocholine => H+ + Glycerol-3-phosphate + Choline in the cytosol. sn-Glycero-3-phosphocholine glycerophosphohydrolase (EC 3.1.4.2, 3.1.4.46), encoded by 1423766_._4_._peg_._1672 or 1423766_._4_._peg_._1725 or 1423766_._4_._peg_._1744 or 1423766_._4_._peg_._213.
- NADP + Glycerol-3-phosphate <=> NADPH + H+ + Glycerone-phosphate in the cytosol. sn-Glycerol-3-phosphate:NADP+ 2-oxidoreductase (EC 1.1.1.94), encoded by 1423766_._4_._peg_._918 or 1423766_._4_._peg_._918.
- NAD + Glycerol-3-phosphate <=> NADH + H+ + Glycerone-phosphate in the cytosol. sn-Glycerol-3-phosphate:NAD+ 2-oxidoreductase (EC 1.1.1.8, 1.1.1.94), encoded by 1423766_._4_._peg_._918 or 1423766_._4_._peg_._918.
- Glycerone-phosphate + Acyl-CoA <=> CoA + Acylglycerone phosphate in the cytosol. Acyl-CoA:glycerone-phosphate O-acyltransferase (EC 2.3.1.42), encoded by 1423766_._4_._peg_._2829.
- H2O + Glycerophosphoethanolamine <=> H+ + Glycerol-3-phosphate + Aminoethanol in the cytosol. sn-Glycero-3-phosphoethanolamine glycerophosphohydrolase (EC 3.1.4.2, 3.1.4.46), encoded by 1423766_._4_._peg_._1672 or 1423766_._4_._peg_._1725 or 1423766_._4_._peg_._1744 or 1423766_._4_._peg_._213.
- CTP + Glycerol-3-phosphate <=> PPi + CDPglycerol in the cytosol. CTP:sn-glycerol-3-phosphate cytidylyltransferase (EC 2.7.7.39), encoded by 1423766_._4_._peg_._1402.
- Aminoethanol <=> NH3 + Acetaldehyde in the cytosol. ethanolamine ammonia-lyase (acetaldehyde-forming) (EC 4.3.1.7), encoded by 1423766_._4_._peg_._2510.
- ATP + Choline <=> ADP + H+ + Phosphocholine in the cytosol. ATP:choline phosphotransferase (EC 2.7.1.32), encoded by 1423766_._4_._peg_._123.
- CTP + Phosphoethanolamine <=> PPi + CDPethanolamine in the cytosol. CTP:ethanolamine-phosphate cytidylyltransferase (EC 2.7.7.14), encoded by 1423766_._4_._peg_._243.

Genes: 1423766_._4_._peg_._2510, 1423766_._4_._peg_._918, 1423766_._4_._peg_._1672, 1423766_._4_._peg_._1725, 1423766_._4_._peg_._1744, 1423766_._4_._peg_._213, 1423766_._4_._peg_._243, 1423766_._4_._peg_._123, 1423766_._4_._peg_._2829, 1423766_._4_._peg_._1402